A KEGG organism pathway
Organism: Caloramator sp. E03 (Prokaryotes > Bacteria > Clostridia > Caloramator)
Projected from a reference pathway through KEGG orthologs, so not all of it need apply to this organism.

Reaction sequence 1
1. L-Glutamine => Carbamoyl phosphate. 2 ATP + L-Glutamine + HCO3- + H2O <=> 2 ADP + Orthophosphate + L-Glutamate + Carbamoyl phosphate (R00575, EC 6.3.5.5). Catalysed by carbamoyl-phosphate synthase large subunit: carB (FDN13_05435); carbamoyl-phosphate synthase small subunit: carA (FDN13_05440).
2. Carbamoyl phosphate => N-Carbamoyl-L-aspartate. Carbamoyl phosphate + L-Aspartate <=> Orthophosphate + N-Carbamoyl-L-aspartate (R01397, EC 2.1.3.2). Catalysed by aspartate carbamoyltransferase catalytic subunit: pyrB (FDN13_13165); aspartate carbamoyltransferase regulatory subunit: FDN13_13170.
3. N-Carbamoyl-L-aspartate <=> (S)-Dihydroorotate. (S)-Dihydroorotate + H2O <=> N-Carbamoyl-L-aspartate (R01993, EC 3.5.2.3). Catalysed by dihydroorotase: FDN13_13175.
4. (S)-Dihydroorotate <=> Orotate. (S)-Dihydroorotate + NAD+ <=> Orotate + H+ + NADH (R01869, EC 1.3.1.14). Catalysed by dihydroorotate dehydrogenase electron transfer subunit: FDN13_13185; dihydroorotate dehydrogenase (NAD+) catalytic subunit: FDN13_13190, FDN13_07875.
5. Orotate + 5-Phospho-alpha-D-ribose 1-diphosphate <=> Orotidine 5'-phosphate. Orotidine 5'-phosphate + Diphosphate <=> Orotate + 5-Phospho-alpha-D-ribose 1-diphosphate (R01870, EC 2.4.2.10). Catalysed by orotate phosphoribosyltransferase: FDN13_13195.
6. Orotidine 5'-phosphate => UMP. Orotidine 5'-phosphate <=> UMP + CO2 (R00965, EC 4.1.1.23). Catalysed by orotidine-5'-phosphate decarboxylase: pyrF (FDN13_13180).

Reaction sequence 2 (genes listed for only part of it)
1. UDP => dUDP. dUDP + Thioredoxin disulfide + H2O <=> Thioredoxin + UDP (R02018, EC 1.17.4.1). Catalysed by ribonucleoside-diphosphate reductase alpha chain: FDN13_08795.
2. dUDP <=> dUTP. Reaction R02331. No gene is listed for this step.
3. dUTP => dUMP. dUTP + H2O <=> dUMP + Diphosphate (R02100, EC 3.6.1.23). Catalysed by dUTP diphosphatase: FDN13_00460.
4. dUMP => dTMP. 5,10-Methylenetetrahydrofolate + dUMP + NADPH + H+ <=> Tetrahydrofolate + dTMP + NADP+ (R06613, EC 2.1.1.148). Catalysed by thymidylate synthase (FAD): FDN13_08965.
5. dTMP => dTDP. ATP + dTMP <=> ADP + dTDP (R02094, EC 2.7.4.9). Catalysed by dTMP kinase: FDN13_06970.
6. dTDP <=> dTTP. Reaction R02093. No gene is listed for this step.

Reaction sequence 3 (genes listed for only part of it)
1. UMP <=> UDP. ATP + UMP <=> ADP + UDP (R00158, EC 2.7.4.22). Catalysed by uridylate kinase: FDN13_00345.
2. UDP <=> UTP. Reaction R00156. No gene is listed for this step.
3. UTP => CTP. ATP + UTP + Ammonia <=> ADP + Orthophosphate + CTP (R00571, EC 6.3.4.2). Catalysed by CTP synthase: FDN13_06605. Alternatively: ATP + UTP + L-Glutamine + H2O <=> ADP + Orthophosphate + CTP + L-Glutamate (R00573, EC 6.3.4.2). Catalysed by CTP synthase: FDN13_06605.
4. CTP <=> CDP. Reaction R00570. No gene is listed for this step.

Further reactions
- 5,6-Dihydrouracil <=> 3-Ureidopropionate. 5,6-Dihydrouracil + H2O <=> 3-Ureidopropionate (R02269, EC 3.5.2.2). Catalysed by dihydropyrimidinase: hydA (FDN13_02960).
- (R)-5,6-Dihydrothymine <=> (R)-3-Ureidoisobutyrate. (R)-5,6-Dihydrothymine + H2O <=> (R)-3-Ureidoisobutyrate (R03055, EC 3.5.2.2). Catalysed by dihydropyrimidinase: hydA.
- Uracil => UMP. UMP + Diphosphate <=> Uracil + 5-Phospho-alpha-D-ribose 1-diphosphate (R00966, EC 2.4.2.9). Catalysed by uracil phosphoribosyltransferase: FDN13_06480; pyrimidine operon attenuation protein / uracil phosphoribosyltransferase: pyrR (FDN13_01930).
- UMP => Uridine. UMP + H2O <=> Uridine + Orthophosphate (R00963, EC 3.1.3.5). Catalysed by 5'/3'-nucleotidase: surE (FDN13_02315); 2',3'-cyclic-nucleotide 2'-phosphodiesterase / 3'-nucleotidase / 5'-nucleotidase: FDN13_04445.
- Uridine => UMP. ATP + Uridine <=> ADP + UMP (R00964, EC 2.7.1.48). Catalysed by uridine kinase: FDN13_02835, FDN13_13405.
- Uracil <=> Pseudouridine 5'-phosphate. Uracil + D-Ribose 5-phosphate <=> Pseudouridine 5'-phosphate + H2O (R01055, EC 4.2.1.70). Catalysed by pseudouridylate synthase: FDN13_11840.
- Uridine => UMP. UTP + Uridine <=> UDP + UMP (R00967). Catalysed by uridine kinase: FDN13_02835, FDN13_13405.
- Uridine => UMP. GTP + Uridine <=> GDP + UMP (R00968, EC 2.7.1.48). Catalysed by uridine kinase: FDN13_02835, FDN13_13405.
- Uridine => UMP. ITP + Uridine <=> IDP + UMP (R00970). Catalysed by uridine kinase: FDN13_02835, FDN13_13405.
- Uridine <=> Uracil. Uridine + Orthophosphate <=> Uracil + alpha-D-Ribose 1-phosphate (R01876, EC 2.4.2.2). Catalysed by pyrimidine-nucleoside phosphorylase: FDN13_02575.
- Uridine => UMP. dGTP + Uridine <=> dGDP + UMP (R01880). Catalysed by uridine kinase: FDN13_02835, FDN13_13405.
- Uridine => UMP. dTTP + Uridine <=> dTDP + UMP (R02097). Catalysed by uridine kinase: FDN13_02835, FDN13_13405.
- Uridine => UMP. dCTP + Uridine <=> dCDP + UMP (R02327). Catalysed by uridine kinase: FDN13_02835, FDN13_13405.
- Uridine => UMP. dUTP + Uridine <=> dUDP + UMP (R02332). Catalysed by uridine kinase: FDN13_02835, FDN13_13405.
- dUMP => dUDP. ATP + dUMP <=> ADP + dUDP (R02098, EC 2.7.4.9). Catalysed by dTMP kinase: FDN13_06970.
- dUMP => Deoxyuridine. dUMP + H2O <=> Deoxyuridine + Orthophosphate (R02102, EC 3.1.3.5). Catalysed by 5'/3'-nucleotidase: surE; 2',3'-cyclic-nucleotide 2'-phosphodiesterase / 3'-nucleotidase / 5'-nucleotidase: FDN13_04445.
- Deoxyuridine => dUMP. ATP + Deoxyuridine <=> ADP + dUMP (R02099, EC 2.7.1.21). Catalysed by thymidine kinase: FDN13_06540.
- Deoxyuridine <=> Uracil. Deoxyuridine + Orthophosphate <=> Uracil + 2-Deoxy-D-ribose 1-phosphate (R02484, EC 2.4.2.2). Catalysed by pyrimidine-nucleoside phosphorylase: FDN13_02575.
- dTMP => Thymidine. dTMP + H2O <=> Thymidine + Orthophosphate (R01569, EC 3.1.3.5). Catalysed by 5'/3'-nucleotidase: surE; 2',3'-cyclic-nucleotide 2'-phosphodiesterase / 3'-nucleotidase / 5'-nucleotidase: FDN13_04445.
- Thymidine => dTMP. ATP + Thymidine <=> ADP + dTMP (R01567, EC 2.7.1.21). Catalysed by thymidine kinase: FDN13_06540.
- Thymidine <=> Thymine + 2-Deoxy-D-ribose 1-phosphate. Thymidine + Orthophosphate <=> Thymine + 2-Deoxy-D-ribose 1-phosphate (R01570, EC 2.4.2.2). Catalysed by pyrimidine-nucleoside phosphorylase: FDN13_02575.
- dTTP => dTMP. dTTP + H2O <=> dTMP + Diphosphate (R11323, EC 3.6.1.-). Catalysed by nucleoside triphosphate pyrophosphatase: FDN13_01600.
- UTP => UMP. UTP + H2O <=> UMP + Diphosphate (R00662, EC 3.6.1.-). Catalysed by nucleoside triphosphate pyrophosphatase: FDN13_01600.
- UTP => dUTP. UTP + Formate <=> dUTP + CO2 + H2O (R11635, EC 1.1.98.6). Catalysed by ribonucleoside-triphosphate reductase (formate): nrdD (FDN13_02035).
- CTP => CMP. CTP + H2O <=> CMP + Diphosphate (R00515, EC 3.6.1.-). Catalysed by nucleoside triphosphate pyrophosphatase: FDN13_01600.
- Cytosine <=> Cytidine. Cytidine + Orthophosphate <=> Cytosine + alpha-D-Ribose 1-phosphate (R02296, EC 2.4.2.2). Catalysed by pyrimidine-nucleoside phosphorylase: FDN13_02575.
- Cytidine => CMP. ATP + Cytidine <=> ADP + CMP (R00513, EC 2.7.1.48). Catalysed by uridine kinase: FDN13_02835, FDN13_13405.
- CMP => Cytidine. CMP + H2O <=> Cytidine + Orthophosphate (R00511, EC 3.1.3.5). Catalysed by 5'/3'-nucleotidase: surE; 2',3'-cyclic-nucleotide 2'-phosphodiesterase / 3'-nucleotidase / 5'-nucleotidase: FDN13_04445.
- Cytidine => CMP. UTP + Cytidine <=> UDP + CMP (R00516). Catalysed by uridine kinase: FDN13_02835, FDN13_13405.
- CMP <=> CDP. ATP + CMP <=> ADP + CDP (R00512, EC 2.7.4.25). Catalysed by CMP/dCMP kinase: FDN13_02285.
- CDP => dCDP. dCDP + Thioredoxin disulfide + H2O <=> Thioredoxin + CDP (R02024, EC 1.17.4.1). Catalysed by ribonucleoside-diphosphate reductase alpha chain: FDN13_08795.
- dCMP => dUMP. dCMP + H2O <=> dUMP + Ammonia (R01663, EC 3.5.4.12). Catalysed by dCMP deaminase: FDN13_06475.
- dCMP => Deoxycytidine. dCMP + H2O <=> Deoxycytidine + Orthophosphate (R01664, EC 3.1.3.5). Catalysed by 5'/3'-nucleotidase: surE; 2',3'-cyclic-nucleotide 2'-phosphodiesterase / 3'-nucleotidase / 5'-nucleotidase: FDN13_04445.
- dCMP <=> dCDP. ATP + dCMP <=> ADP + dCDP (R01665, EC 2.7.4.25). Catalysed by CMP/dCMP kinase: FDN13_02285.
- Deoxycytidine => Deoxyuridine. Deoxycytidine + H2O <=> Deoxyuridine + Ammonia (R02485, EC 3.5.4.5). Catalysed by cytidine deaminase: FDN13_01080.
- Cytidine => CMP. GTP + Cytidine <=> GDP + CMP (R00517, EC 2.7.1.48). Catalysed by uridine kinase: FDN13_02835, FDN13_13405.
- Cytidine => CMP. dATP + Cytidine <=> dADP + CMP (R01548). Catalysed by uridine kinase: FDN13_02835, FDN13_13405.
- Cytidine => Uridine. Cytidine + H2O <=> Uridine + Ammonia (R01878, EC 3.5.4.5). Catalysed by cytidine deaminase: FDN13_01080.
- Cytidine => CMP. dGTP + Cytidine <=> dGDP + CMP (R02091). Catalysed by uridine kinase: FDN13_02835, FDN13_13405.
- Cytidine => CMP. dCTP + Cytidine <=> dCDP + CMP (R02371). Catalysed by uridine kinase: FDN13_02835, FDN13_13405.
- Cytidine => CMP. dUTP + Cytidine <=> dUDP + CMP (R02372). Catalysed by uridine kinase: FDN13_02835, FDN13_13405.
- CTP => dCTP. CTP + Formate <=> dCTP + CO2 + H2O (R11636, EC 1.1.98.6). Catalysed by ribonucleoside-triphosphate reductase (formate): nrdD.
- Pseudouridine => Pseudouridine 5'-phosphate. ATP + Pseudouridine <=> ADP + Pseudouridine 5'-phosphate (R03315, EC 2.7.1.83). Catalysed by pseudouridine kinase: FDN13_11835.
- 2',3'-Cyclic UMP => 3'-UMP. 2',3'-Cyclic UMP + H2O <=> 3'-UMP (R03538, EC 3.1.4.16). Catalysed by 2',3'-cyclic-nucleotide 2'-phosphodiesterase / 3'-nucleotidase / 5'-nucleotidase: FDN13_04445.
- 3'-UMP => Uridine. 3'-UMP + H2O <=> Uridine + Orthophosphate (R01877, EC 3.1.3.6). Catalysed by 5'/3'-nucleotidase: surE; 2',3'-cyclic-nucleotide 2'-phosphodiesterase / 3'-nucleotidase / 5'-nucleotidase: FDN13_04445.
- 2',3'-Cyclic CMP => 3'-CMP. 2',3'-Cyclic CMP + H2O <=> 3'-CMP (R03929, EC 3.1.4.16). Catalysed by 2',3'-cyclic-nucleotide 2'-phosphodiesterase / 3'-nucleotidase / 5'-nucleotidase: FDN13_04445.
- 3'-CMP => Cytidine. 3'-CMP + H2O <=> Cytidine + Orthophosphate (R02370, EC 3.1.3.6). Catalysed by 5'/3'-nucleotidase: surE; 2',3'-cyclic-nucleotide 2'-phosphodiesterase / 3'-nucleotidase / 5'-nucleotidase: FDN13_04445.

Name of this pathway: Pyrimidine metabolism - Caloramator sp. E03
KEGG pathway cale00240
Class: Metabolism > Nucleotide metabolism

Modules complete in this genome
- De novo pyrimidine biosynthesis, glutamine (+ PRPP) => UMP (M00051)
